A KEGG organism pathway
Organism: Theobroma cacao (cacao) (Eukaryotes > Plants > Eudicots > Mallow family)
Projected from a reference pathway through KEGG orthologs, so not all of it need apply to this organism.

[Reaction sequence 1]
1. Ethanolamine => Ethanolamine phosphate. ATP + Ethanolamine <=> ADP + Ethanolamine phosphate (R01468, EC 2.7.1.82). Catalysed by ethanolamine kinase: EMB1187 (18588734); choline/ethanolamine kinase: 18587073, CK1 (18592708).
2. Ethanolamine phosphate => CDP-ethanolamine. CTP + Ethanolamine phosphate <=> Diphosphate + CDP-ethanolamine (R02038, EC 2.7.7.14). Catalysed by ethanolamine-phosphate cytidylyltransferase: PECT1 (18589429).
3. CDP-ethanolamine => Phosphatidylethanolamine. CDP-ethanolamine + 1,2-Diacyl-sn-glycerol <=> CMP + Phosphatidylethanolamine (R02057, EC 2.7.8.1). Catalysed by ethanolaminephosphotransferase: AAPT1 (18610102).

[Reaction sequence 2 (genes listed for only part of it)]
1. Choline => Choline phosphate. ATP + Choline <=> ADP + Choline phosphate (R01021, EC 2.7.1.32). Catalysed by choline/ethanolamine kinase: 18587073, CK1.
2. Choline phosphate => CDP-choline. CTP + Choline phosphate <=> Diphosphate + CDP-choline (R01890, EC 2.7.7.15). Catalysed by choline-phosphate cytidylyltransferase: CCT2 (18612268).
3. CDP-choline => Phosphatidylcholine. Reaction R01321. No gene is listed for this step.

[Reaction sequence 3 (genes listed for only part of it)]
1. Phosphatidate => CDP-diacylglycerol. CTP + Phosphatidate <=> Diphosphate + CDP-diacylglycerol (R01799, EC 2.7.7.41). Catalysed by phosphatidate cytidylyltransferase: 18593422, CDS2 (18597264), 18614356.
2. CDP-diacylglycerol => Phosphatidylserine. Reaction R01800. No gene is listed for this step.
3. Phosphatidylserine => Phosphatidylethanolamine. Phosphatidylserine <=> Phosphatidylethanolamine + CO2 (R02055, EC 4.1.1.65). Catalysed by phosphatidylserine decarboxylase: PSD1 (18606237), 18608344.

[Further reactions]
  Phosphatidyl-N-methylethanolamine => Phosphatidyl-N-dimethylethanolamine. S-Adenosyl-L-methionine + Phosphatidyl-N-methylethanolamine <=> S-Adenosyl-L-homocysteine + Phosphatidyl-N-dimethylethanolamine (R03424, EC 2.1.1.71). Catalysed by phosphatidyl-N-methylethanolamine N-methyltransferase: PLMT (18595435).
  Phosphatidyl-N-dimethylethanolamine => Phosphatidylcholine. S-Adenosyl-L-methionine + Phosphatidyl-N-dimethylethanolamine <=> S-Adenosyl-L-homocysteine + Phosphatidylcholine (R01320, EC 2.1.1.71). Catalysed by phosphatidyl-N-methylethanolamine N-methyltransferase: PLMT.
  Phosphatidylcholine => Phosphatidate. Phosphatidylcholine + H2O <=> Phosphatidate + Choline (R01310, EC 3.1.4.4). Catalysed by phospholipase D1/2: 18587797, 18587798, 18588766, 18591630, PLDALPHA2 (18595246), PLDEPSILON (18596120), 18600515, PLDP1 (18603558), 18606428, 18607832, PLDDELTA (18610699), 18614242; phospholipase D3/4: LOC18587705 (18587705).
  Phosphatidate => 1,2-Diacyl-sn-glycerol. Phosphatidate + H2O <=> 1,2-Diacyl-sn-glycerol + Orthophosphate (R02239, EC 3.1.3.4). Catalysed by phosphatidate phosphatase LPIN: PAH2 (18591223), PAH1 (18597842); diacylglycerol diphosphate phosphatase / phosphatidate phosphatase: 18601991, LPP4 (18604210), 18609146, 18609147.
  1,2-Diacyl-sn-glycerol => Phosphatidate. ATP + 1,2-Diacyl-sn-glycerol <=> ADP + Phosphatidate (R02240, EC 2.7.1.107). Catalysed by diacylglycerol kinase (ATP): DGK4 (18589123), 18593804, DGK1 (18604795), 18608614.
  Phosphatidylcholine => Choline phosphate + 1,2-Diacyl-sn-glycerol. Phosphatidylcholine + H2O <=> 1,2-Diacyl-sn-glycerol + Choline phosphate (R01312, EC 3.1.4.3). Catalysed by phospholipase C: NPC2 (18589982), NPC1 (18590507), 18599683, 18599684, NPC6 (18605118).
  Phosphatidylcholine => 1-Acyl-sn-glycero-3-phosphocholine. Phosphatidylcholine + H2O <=> 1-Acyl-sn-glycero-3-phosphocholine + Fatty acid (R01315, EC 3.1.1.4). Catalysed by secretory phospholipase A2: PLA2-ALPHA (18589439); TAG lipase / steryl ester hydrolase / phospholipase A2 / LPA acyltransferase: 18598820.
  1-Acyl-sn-glycero-3-phosphocholine => Phosphatidylcholine. Acyl-CoA + 1-Acyl-sn-glycero-3-phosphocholine <=> CoA + Phosphatidylcholine (R01318, EC 2.3.1.23). Catalysed by lysophosphatidylcholine acyltransferase / lyso-PAF acetyltransferase: 18591346, 18614249; lysophospholipid acyltransferase: 18595203.
  Phosphatidylcholine => 2-Acyl-sn-glycero-3-phosphocholine. Phosphatidylcholine + H2O <=> 2-Acyl-sn-glycero-3-phosphocholine + Fatty acid (R01316, EC 3.1.1.32). Catalysed by phospholipase A1: 18614477, LOC18614479 (18614479); phospholipase A1: LOC18596419 (18596419), LCAT3 (18599259).
  sn-Glycero-3-phosphocholine => sn-Glycerol 3-phosphate + Choline. sn-Glycero-3-phosphocholine + H2O <=> Choline + sn-Glycerol 3-phosphate (R01030, EC 3.1.4.46). Catalysed by glycerophosphoryl diester phosphodiesterase: GDPD6 (18604844), 18610246; glycerophosphodiester phosphodiesterase: 18601075.
  sn-Glycerol 3-phosphate <=> Glycerone phosphate. sn-Glycerol 3-phosphate + NAD+ <=> Glycerone phosphate + NADH + H+ (R00842, EC 1.1.1.8). Catalysed by glycerol-3-phosphate dehydrogenase (NAD+): 18585727, GLY1 (18587434), GPDHC1 (18598912), GPDHP (18600884).
  1-Acyl-sn-glycerol 3-phosphate => Phosphatidate. Phosphatidate + CoA <=> 1-Acyl-sn-glycerol 3-phosphate + Acyl-CoA (R02241, EC 2.3.1.51). Catalysed by 1-acyl-sn-glycerol-3-phosphate acyltransferase: ATS2 (18587833); lysocardiolipin and lysophospholipid acyltransferase: LPAT4 (18591334), LPAT5 (18608138); lysophospholipid acyltransferase: 18595203; lysophosphatidic acid acyltransferase / lysophosphatidylinositol acyltransferase: LOC18589822 (18589822), LOC18589824 (18589824), LPAT2 (18599016); TAG lipase / steryl ester hydrolase / phospholipase A2 / LPA acyltransferase: 18598820.
  sn-Glycerol 3-phosphate <=> Glycerone phosphate. sn-Glycerol 3-phosphate + FAD <=> Glycerone phosphate + FADH2 (R00848, EC 1.1.5.3). Catalysed by glycerol-3-phosphate dehydrogenase: SDP6 (18586480).
  sn-Glycerol 3-phosphate => 1-Acyl-sn-glycerol 3-phosphate. sn-Glycerol 3-phosphate + Acyl-CoA <=> 1-Acyl-sn-glycerol 3-phosphate + CoA (R00851, EC 2.3.1.15). Catalysed by glycerol-3-phosphate O-acyltransferase: ATS1 (18606823); glycerol-3-phosphate O-acyltransferase 3/4: GPAT9 (18607419); glycerol-3-phosphate acyltransferase: 18586046, 18592227, GPAT6 (18597581), 18600590, GPAT1 (18612163), GPAT3 (18613735), 18614127.
  CDP-glycerol => sn-Glycerol 3-phosphate. CDP-glycerol + H2O <=> CMP + sn-Glycerol 3-phosphate (R00855, EC 3.6.1.16). Catalysed by manganese-dependent ADP-ribose/CDP-alcohol diphosphatase: 18604977.
  Acyl-CoA + sn-Glycerol 3-phosphate => 2-Acyl-sn-glycerol 3-phosphate. sn-Glycerol 3-phosphate + Acyl-CoA <=> 2-Acyl-sn-glycerol 3-phosphate + CoA (R06872, EC 2.3.1.198). Catalysed by glycerol-3-phosphate acyltransferase: 18586046, 18592227, GPAT6, 18600590, GPAT1, GPAT3, 18614127.
  Phosphatidylserine => 2-Acyl-sn-glycero-3-phosphoserine. Phosphatidylserine + H2O <=> 2-Acyl-sn-glycero-3-phosphoserine + Fatty acid (R04034, EC 3.1.1.32). Catalysed by phospholipase A1: 18614477, LOC18614479; phospholipase A1: LOC18596419, LCAT3.
  2-Acyl-sn-glycero-3-phosphocholine => sn-Glycero-3-phosphocholine. 2-Acyl-sn-glycero-3-phosphocholine + H2O <=> sn-Glycero-3-phosphocholine + Fatty acid (R02747, EC 3.1.1.5). Catalysed by lysophospholipase II: LOC18588707 (18588707), LOC18588984 (18588984), LOC18595774 (18595774).
  Phosphatidylethanolamine => Phosphatidate. Phosphatidylethanolamine + H2O <=> Ethanolamine + Phosphatidate (R02051, EC 3.1.4.4). Catalysed by phospholipase D1/2: 18587797, 18587798, 18588766, 18591630, PLDALPHA2, PLDEPSILON, 18600515, PLDP1, 18606428, 18607832, PLDDELTA, 18614242; phospholipase D3/4: LOC18587705.
  Phosphatidylethanolamine => Ethanolamine phosphate + 1,2-Diacyl-sn-glycerol. Phosphatidylethanolamine + H2O <=> 1,2-Diacyl-sn-glycerol + Ethanolamine phosphate (R02052, EC 3.1.4.3). Catalysed by phospholipase C: NPC2, NPC1, 18599683, 18599684, NPC6.
  Ethanolamine phosphate => N-Methylethanolamine phosphate. S-Adenosyl-L-methionine + Ethanolamine phosphate <=> S-Adenosyl-L-homocysteine + N-Methylethanolamine phosphate (R02037, EC 2.1.1.103). Catalysed by phosphoethanolamine N-methyltransferase: 18604331.
  N-Methylethanolamine phosphate => Phosphodimethylethanolamine. S-Adenosyl-L-methionine + N-Methylethanolamine phosphate <=> S-Adenosyl-L-homocysteine + Phosphodimethylethanolamine (R06868, EC 2.1.1.103). Catalysed by phosphoethanolamine N-methyltransferase: 18604331.
  Phosphodimethylethanolamine => Choline phosphate. S-Adenosyl-L-methionine + Phosphodimethylethanolamine <=> S-Adenosyl-L-homocysteine + Choline phosphate (R06869, EC 2.1.1.103). Catalysed by phosphoethanolamine N-methyltransferase: 18604331.
  Phosphatidylethanolamine => 1-Acyl-sn-glycero-3-phosphoethanolamine. Phosphatidylethanolamine + H2O <=> 1-Acyl-sn-glycero-3-phosphoethanolamine + Fatty acid (R02053, EC 3.1.1.4). Catalysed by secretory phospholipase A2: PLA2-ALPHA; TAG lipase / steryl ester hydrolase / phospholipase A2 / LPA acyltransferase: 18598820.
  sn-Glycero-3-phosphoethanolamine => Ethanolamine + sn-Glycerol 3-phosphate. sn-Glycero-3-phosphoethanolamine + H2O <=> Ethanolamine + sn-Glycerol 3-phosphate (R01470, EC 3.1.4.46). Catalysed by glycerophosphoryl diester phosphodiesterase: GDPD6, 18610246; glycerophosphodiester phosphodiesterase: 18601075.
  1-Acyl-sn-glycero-3-phosphoethanolamine => Phosphatidylethanolamine. Phosphatidylethanolamine + CoA <=> 1-Acyl-sn-glycero-3-phosphoethanolamine + Acyl-CoA (R04480, EC 2.3.1.23). Catalysed by lysophospholipid acyltransferase: 18595203.
  Phosphatidylethanolamine => 2-Acyl-sn-glycero-3-phosphoethanolamine. Phosphatidylethanolamine + H2O <=> 2-Acyl-sn-glycero-3-phosphoethanolamine + Fatty acid (R02054, EC 3.1.1.32). Catalysed by phospholipase A1: 18614477, LOC18614479; phospholipase A1: LOC18596419, LCAT3.
  2-Acyl-sn-glycero-3-phosphoethanolamine => sn-Glycero-3-phosphoethanolamine. 2-Acyl-sn-glycero-3-phosphoethanolamine + H2O <=> Fatty acid + sn-Glycero-3-phosphoethanolamine (R03417, EC 3.1.1.5). Catalysed by lysophospholipase II: LOC18588707, LOC18588984, LOC18595774.
  Phosphatidylethanolamine => Phosphatidylserine. Phosphatidylethanolamine + L-Serine <=> Phosphatidylserine + Ethanolamine (R07376, EC 2.7.8.29). Catalysed by phosphatidylserine synthase 2: PSS1 (18609079).
  CDP-diacylglycerol => Phosphatidylglycerophosphate. CDP-diacylglycerol + sn-Glycerol 3-phosphate <=> CMP + Phosphatidylglycerophosphate (R01801, EC 2.7.8.5). Catalysed by CDP-diacylglycerol---glycerol-3-phosphate 3-phosphatidyltransferase: PGPS2 (18586302).
  Phosphatidylglycerophosphate => Phosphatidylglycerol. Phosphatidylglycerophosphate + H2O <=> Phosphatidylglycerol + Orthophosphate (R02029, EC 3.1.3.27). Catalysed by phosphatidylglycerophosphatase: 18612152.
  Phosphatidylglycerol => 1,2-Diacyl-sn-glycerol + 1,2-Diacyl-sn-glycerol. Phosphatidylglycerol + H2O <=> 1,2-Diacyl-sn-glycerol + sn-Glycerol 3-phosphate (R02027, EC 3.1.4.3). Catalysed by phospholipase C: NPC2, NPC1, 18599683, 18599684, NPC6.
  CDP-diacylglycerol + Phosphatidylglycerol => Cardiolipin. Phosphatidylglycerol + CDP-diacylglycerol <=> Cardiolipin + CMP (R02030, EC 2.7.8.41). Catalysed by cardiolipin synthase (CMP-forming): CLS (18597124).
  Monolysocardiolipin => Cardiolipin. Acyl-CoA + Monolysocardiolipin <=> CoA + Cardiolipin (R09037, EC 2.3.1.-). Catalysed by monolysocardiolipin acyltransferase: 18600475, 18610616; lysocardiolipin and lysophospholipid acyltransferase: LPAT4, LPAT5.
  CDP-diacylglycerol => 1-Phosphatidyl-D-myo-inositol. CDP-diacylglycerol + myo-Inositol <=> CMP + 1-Phosphatidyl-D-myo-inositol (R01802, EC 2.7.8.11). Catalysed by CDP-diacylglycerol--inositol 3-phosphatidyltransferase: 18607542.
  1-Acylglycerophosphoinositol => 1-Phosphatidyl-D-myo-inositol. Acyl-CoA + 1-Acylglycerophosphoinositol <=> CoA + 1-Phosphatidyl-D-myo-inositol (R09034, EC 2.3.1.-). Catalysed by lysocardiolipin and lysophospholipid acyltransferase: LPAT4, LPAT5; lysophospholipid acyltransferase: 18595203; lysophosphatidic acid acyltransferase / lysophosphatidylinositol acyltransferase: LOC18589822, LOC18589824, LPAT2.
  1-Acyl-sn-glycero-3-phosphoserine => Phosphatidylserine. Acyl-CoA + 1-Acyl-sn-glycero-3-phosphoserine <=> CoA + Phosphatidylserine (R09035, EC 2.3.1.-). Catalysed by lysophospholipid acyltransferase: 18595203.
  1-Acyl-sn-glycero-3-phosphoglycerol => Phosphatidylglycerol. Acyl-CoA + 1-Acyl-sn-glycero-3-phosphoglycerol <=> CoA + Phosphatidylglycerol (R09036, EC 2.3.1.-). Catalysed by lysophosphatidylcholine acyltransferase / lyso-PAF acetyltransferase: 18591346, 18614249; lysocardiolipin and lysophospholipid acyltransferase: LPAT4, LPAT5; lysophospholipid acyltransferase: 18595203.
  L-Serine => Ethanolamine. L-Serine <=> Ethanolamine + CO2 (R12757, EC 4.1.1.-). Catalysed by serine decarboxylase: EMB1075 (18592588).

[Compounds on the reference map, across all species]
Acyl-CoA; L-Serine; Acetaldehyde; sn-Glycerol 3-phosphate; Glycerone phosphate; Choline; Phosphatidylcholine; Ethanolamine; CDP-diacylglycerol; CDP-choline; Phosphatidylglycerol; Ethanolamine phosphate; Phosphatidylethanolamine; Phosphatidate; CDP-glycerol; CDP-ethanolamine; Choline phosphate; sn-Glycerol 1-phosphate; 1,2-Diacyl-sn-glycerol; sn-Glycero-3-phosphocholine; 1-Acyl-sn-glycerol 3-phosphate; 1-Phosphatidyl-D-myo-inositol; N-Methylethanolamine phosphate; sn-Glycero-3-phosphoethanolamine; Phosphatidyl-N-methylethanolamine; Acetylcholine; Phosphatidylserine; Acylglycerone phosphate; 1-Acylglycerophosphoinositol; L-Serine-phosphoethanolamine; Phosphatidylglycerophosphate; 2-Acyl-sn-glycerol 3-phosphate; 1-Acyl-sn-glycero-3-phosphocholine; 2-Acyl-sn-glycero-3-phosphocholine; Phosphatidyl-N-dimethylethanolamine; 1-Acyl-sn-glycero-3-phosphoethanolamine; 3-(O-Geranylgeranyl)-sn-glycerol 1-phosphate; 2,3-Bis-(O-geranylgeranyl)-sn-glycerol 1-phosphate; 2-Acyl-sn-glycero-3-phosphoethanolamine; 2-Acyl-sn-glycero-3-phosphoserine; Aminoacyl-phosphatidylglycerol; Cardiolipin; Triethanolamine; Diethanolamine; Phosphodimethylethanolamine; CDP-2,3-bis-(O-geranylgeranyl)-sn-glycerol; 1-Acyl-sn-glycero-3-phosphoserine; 1-Acyl-sn-glycero-3-phosphoglycerol; Monolysocardiolipin; Diacylglycerylhomoserine; Diacylglyceryl-N,N,N-trimethylhomoserine; 2,3-Bis-(O-geranylgeranyl)-sn-glycero-1-phospho-L-serine; 2,3-Bis-(O-phytanyl)-sn-glycerol 1-phosphate; Heptaprenylglyceryl phosphate; Heptaprenylglycerol; Diacetylheptaprenylglycerol

Name of this pathway: Glycerophospholipid metabolism - Theobroma cacao (cacao)
KEGG pathway tcc00564
Class: Metabolism > Lipid metabolism

[Modules complete in this genome]
  Phosphatidylethanolamine (PE) biosynthesis, ethanolamine => PE (M00092)

[Related pathways]
  Glycolysis / Gluconeogenesis; Glycine, serine and threonine metabolism; Glycerolipid metabolism; Inositol phosphate metabolism; Glycosylphosphatidylinositol (GPI)-anchor biosynthesis; Ether lipid metabolism; Pyruvate metabolism
